L-arginine biosynthesis in Candidatus Acidiferrum panamense

Class: Amino-acid biosynthesis. Proteins placed by automatic annotation (unreviewed entries).

Sub-pathway: L-arginine from L-ornithine and carbamoyl phosphate
Step 2 of 3: argininosuccinate synthase (EC 6.3.4.5). Genes: argG (HRJ53_13020, A0A7V8NR24)
  L-citrulline + L-aspartate + ATP = 2-(N(omega)-L-arginino)succinate + AMP + diphosphate + H(+) [RHEA:10932]
Step 3 of 3: argininosuccinate lyase (EC 4.3.2.1). Genes: argH (HRJ53_12100, A0A7V8NQR3)
  2-(N(omega)-L-arginino)succinate = fumarate + L-arginine [RHEA:24020]

Sub-pathway: N(2)-acetyl-L-ornithine from L-glutamate
Step 2 of 4: acetylglutamate kinase (EC 2.7.2.8). Genes: argB (HRJ53_06595, A0A7V8SW79)
  N-acetyl-L-glutamate + ATP = N-acetyl-L-glutamyl 5-phosphate + ADP [RHEA:14629]
Step 3 of 4: N-acetyl-gamma-glutamyl-phosphate reductase (EC 1.2.1.38). Genes: argC (HRJ53_06600, A0A7V8SVX1)
  N-acetyl-L-glutamate 5-semialdehyde + phosphate + NADP(+) = N-acetyl-L-glutamyl 5-phosphate + NADPH + H(+) [RHEA:21588]

Not placed at a step:
Other members. Genes: argJ (HRJ53_29440, A0A7V8NX53), argR (HRJ53_06605, A0A7V8SW95)
